Organism: Physcomitrium patens
Source: MapMan bin assignment (MapMan 3, cosmoss V1.6)

Genes assigned to this bin (1):
- Pp1s23_50V6.1

MapMan bin: gluconeogenese/ glyoxylate cycle > pyruvate dikinase
Identifier: 6.5
Parent bin: gluconeogenese/ glyoxylate cycle
